Ribosome 30S subunit in Oceanihabitans IOP 32

Genome GCF_009498295.1 (Bacteroidota); 21 of 21 orthologous groups present.

- RpsA, Ribosomal protein S1 (COG0539): FEZ18_RS12550 (WP_153268636.1, 610 aa)
- RpsB, Ribosomal protein S2 (COG0052): FEZ18_RS05965 (WP_153267468.1, 258 aa)
- RpsC, Ribosomal protein S3 (COG0092): FEZ18_RS03075 (WP_153266964.1, 240 aa)
- RpsD, Ribosomal protein S4 or related protein (COG0522): FEZ18_RS02980 (WP_153266949.1, 201 aa)
- RpsE, Ribosomal protein S5 (COG0098): FEZ18_RS03020 (WP_153266955.1, 174 aa)
- RpsF, Ribosomal protein S6 (COG0360): FEZ18_RS02305 (WP_153266824.1, 112 aa)
- RpsG, Ribosomal protein S7 (COG0049): FEZ18_RS03120 (WP_153266972.1, 158 aa)
- RpsH, Ribosomal protein S8 (COG0096): FEZ18_RS03035 (WP_153266958.1, 132 aa)
- RpsI, Ribosomal protein S9 (COG0103): FEZ18_RS05970 (WP_153267469.1, 128 aa)
- RpsJ, Ribosomal protein S10 (COG0051): FEZ18_RS03110 (WP_129018480.1, 101 aa)
- RpsK, Ribosomal protein S11 (COG0100): FEZ18_RS02985 (WP_153266950.1, 127 aa)
- RpsL, Ribosomal protein S12 (COG0048): FEZ18_RS03125 (WP_153266973.1, 124 aa)
- RpsM, Ribosomal protein S13 (COG0099): FEZ18_RS02990 (WP_153266951.1, 124 aa)
- RpsN, Ribosomal protein S14 (COG0199): FEZ18_RS03040 (WP_148456585.1, 89 aa)
- RpsO, Ribosomal protein S15P/S13E (COG0184): FEZ18_RS11590 (WP_153269110.1, 89 aa)
- RpsP, Ribosomal protein S16 (COG0228): FEZ18_RS03805 (WP_153267091.1, 166 aa)
- RpsQ, Ribosomal protein S17 (COG0186): FEZ18_RS03060 (WP_153266962.1, 85 aa)
- RpsR, Ribosomal protein S18 (COG0238): FEZ18_RS02300 (WP_153266823.1, 98 aa)
- RpsS, Ribosomal protein S19 (COG0185): FEZ18_RS03085 (WP_153266966.1, 92 aa)
- RpsT, Ribosomal protein S20 (COG0268): FEZ18_RS08930 (WP_153267986.1, 83 aa)
- RpsU, Ribosomal protein S21 (COG0828): FEZ18_RS04970 (WP_153267297.1, 64 aa), FEZ18_RS09430 (WP_153268075.1, 64 aa)
